EMBL GEMs Massilia putida 6NM 7T: Nucleotide Salvage Pathway
Organism: Massilia putida 6NM 7T
117 reactions and 81 genes.
The model file names no subsystems; reactions are grouped by the subsystem or pathway that their identifiers have in BiGG, VMH, KEGG or MetaCyc, so a group may be only a fragment of its pathway.

reaction | equation | compartment | EC | gene rule | PMID
2',3'-cyclic-nucleotide phosphodiesterase (UMP) (periplasm) | 2',3'-Cyclic UMP + H2O -> 3'-UMP + H+ | periplasm | 3.1.4.16 | WP_075796105.1 | -
3'-nucleotidase (UMP) (periplasm) | 3'-UMP + H2O -> Phosphate + Uridine | periplasm | 3.1.3.6 | WP_075796105.1 | -
2',3'-cyclic-nucleotide phosphodiesterase (CMP) (periplasm) | 2',3'-Cyclic CMP + H2O -> 3'-cmp + H+ | periplasm | 3.1.4.16 | WP_075796105.1 | -
3'-nucleotidase (CMP) (periplasm) | 3'-cmp + H2O -> Cytidine + Phosphate | periplasm | 3.1.3.6 | WP_075796105.1 | -
2',3'-cyclic-nucleotide phosphodiesterase (AMP) (periplasm) | 2',3'-Cyclic AMP + H2O -> 3'-AMP + H+ | periplasm | 3.1.4.16 | WP_075796105.1 | -
3'-nucleotidase (AMP) (periplasm) | 3'-AMP + H2O -> Adenosine + Phosphate | periplasm | 3.1.3.6 | WP_075796105.1 | -
2',3'-cyclic-nucleotide phosphodiesterase (GMP) (periplasm) | 2',3'-Cyclic GMP + H2O -> 3'-GMP + H+ | periplasm | 3.1.4.16 | WP_075796105.1 | -
3'-nucleotidase (GMP) (periplasm) | 3'-GMP + H2O -> Guanosine + Phosphate | periplasm | 3.1.3.6 | WP_075796105.1 | -
Adenylate kinase | AMP + ATP <-> 2 ADP | cytosol | 2.7.4.3 | WP_075795281.1 | -
Adentylate kinase (GTP) | AMP + GTP <-> ADP + GDP | cytosol | 2.7.4.4 | WP_075795281.1 | -
Adenylate cyclase | ATP -> CAMP + Diphosphate | cytosol | 4.6.1.1 | WP_075793178.1 | -
3',5'-cyclic-nucleotide phosphodiesterase | CAMP + H2O -> AMP + H+ | cytosol | 3.1.4.53 | WP_075794761.1 or WP_075796253.1 | -
ADPribose diphosphatase | ADPribose + H2O -> AMP + 2 H+ + Alpha-D-Ribose 5-phosphate | cytosol | 3.6.1.13 | WP_075792441.1 or WP_083685681.1 | -
Ap4A synthetase | 2 ATP + H+ -> P1,P4-Bis(5'-adenosyl) tetraphosphate + Diphosphate | cytosol | 2.7.7 | WP_075796102.1 | -
Ap4A hydrolase | P1,P4-Bis(5'-adenosyl) tetraphosphate + H2O -> 2 ADP + 2 H+ | cytosol | 3.6.1.41 | WP_075793269.1 | -
ATP amine hydrolysis (spontaneous) | ATP + H+ + H2O -> ITP + Ammonium | cytosol | 3.5.4.18 | none (spontaneous) | -
Adentylate kinase (ITP) | AMP + ITP <-> ADP + IDP | cytosol | - | WP_075795281.1 | -
Nucleoside-triphosphatase (ITP) | H2O + ITP -> H+ + IDP + Phosphate | cytosol | 3.6.1.5 | WP_075795378.1 | -
Nucleoside triphosphate pyrophosphorylase (itp) | H2O + ITP -> H+ + IMP + Diphosphate | cytosol | 3.6.1.8 | WP_075792862.1 | -
5'-nucleotidase (IMP) | H2O + IMP -> Inosine + Phosphate | cytosol | 3.1.3.5 | WP_075792556.1 | -
Inosine hydrolase | H2O + Inosine -> Hypoxanthine + D-Ribose | cytosol | 3.2.2.8 | WP_083684674.1 | -
Hypoxanthine dehydrogenase | H2O + Hypoxanthine + NAD+ -> H+ + NADH + Xanthine | cytosol | 1.17.1.4 | WP_075792088.1 or WP_075793875.1 or WP_075794469.1 or (WP_075794780.1 and WP_075796555.1) | -
Purine-nucleoside phosphorylase (Xanthosine) | Phosphate + Xanthosine <-> Alpha-D-Ribose 1-phosphate + Xanthine | cytosol | 2.4.2.1 | WP_075794803.1 | -
Purine-nucleoside phosphorylase (Adenosine) | Adenosine + Phosphate <-> Adenine + Alpha-D-Ribose 1-phosphate | cytosol | 2.4.2.1 | WP_075794803.1 | -
Adenine deaminase | Adenine + H+ + H2O -> Hypoxanthine + Ammonium | cytosol | 3.5.4.2 | WP_083685637.1 | -
Hypoxanthine phosphoribosyltransferase (Hypoxanthine) | Hypoxanthine + 5-Phospho-alpha-D-ribose 1-diphosphate -> IMP + Diphosphate | cytosol | 2.4.2.8 | WP_075792536.1 or WP_075793980.1 | -
Purine-nucleoside phosphorylase (Inosine) | Inosine + Phosphate <-> Hypoxanthine + Alpha-D-Ribose 1-phosphate | cytosol | 2.4.2.15 | WP_075794803.1 | -
Purine-nucleoside phosphorylase (Deoxyinosine) | Deoxyinosine + Phosphate <-> 2-Deoxy-D-ribose 1-phosphate + Hypoxanthine | cytosol | 2.4.2.4 | WP_075794803.1 | -
Deoxyuridine phosphorylase | Deoxyuridine + Phosphate <-> 2-Deoxy-D-ribose 1-phosphate + Uracil | cytosol | 2.4.2.4 | WP_075794807.1 | -
Purine-nucleoside phosphorylase (Deoxyadenosine) | Deoxyadenosine + Phosphate <-> 2-Deoxy-D-ribose 1-phosphate + Adenine | cytosol | 2.4.2.1 | WP_075794803.1 | -
Purine-nucleoside phosphorylase (Deoxyguanosine) | Deoxyguanosine + Phosphate <-> 2-Deoxy-D-ribose 1-phosphate + Guanine | cytosol | 2.4.2.4 | WP_075794803.1 | -
Thymidine phosphorylase | Phosphate + Thymidine <-> 2-Deoxy-D-ribose 1-phosphate + Thymine | cytosol | 2.4.2.4 | WP_075794807.1 | -
Guanine deaminase | Guanine + H+ + H2O -> Ammonium + Xanthine | cytosol | 3.5.4.3 | WP_075792724.1 or WP_075794782.1 | -
Xanthine dehydrogenase | H2O + NAD+ + Xanthine -> H+ + NADH + Urate | cytosol | 1.17.1.4 | WP_075792088.1 or WP_075793875.1 or WP_075794469.1 or (WP_075794780.1 and WP_075796555.1) | -
Xanthine phosphoribosyltransferase | 5-Phospho-alpha-D-ribose 1-diphosphate + Xanthine -> Diphosphate + Xanthosine 5'-phosphate | cytosol | 2.4.2.8 | WP_075792536.1 | -
5'-nucleotidase (XMP) | H2O + Xanthosine 5'-phosphate -> Phosphate + Xanthosine | cytosol | 3.1.3.5 | WP_075792556.1 | -
Guanine phosphoribosyltransferase | Guanine + 5-Phospho-alpha-D-ribose 1-diphosphate -> GMP + Diphosphate | cytosol | 2.4.2.8 | WP_075792536.1 or WP_075793980.1 or WP_083685058.1 | -
Guanylate kinase (GMP:ATP) | ATP + GMP <-> ADP + GDP | cytosol | 2.7.4.8 | WP_075792875.1 | -
5'-nucleotidase (GMP) | GMP + H2O -> Guanosine + Phosphate | cytosol | 3.1.3.5 | WP_075792556.1 | -
Purine-nucleoside phosphorylase (Guanosine) | Guanosine + Phosphate <-> Guanine + Alpha-D-Ribose 1-phosphate | cytosol | 2.4.2.15 | WP_075794803.1 | -
Adenine phosphoribosyltransferase | Adenine + 5-Phospho-alpha-D-ribose 1-diphosphate -> AMP + Diphosphate | cytosol | 2.4.2.8 | WP_083685058.1 | -
Uracil phosphoribosyltransferase | 5-Phospho-alpha-D-ribose 1-diphosphate + Uracil -> Diphosphate + UMP | cytosol | 2.4.2.9 | WP_075791109.1 or WP_075793273.1 | -
5'-nucleotidase (UMP) | H2O + UMP -> Phosphate + Uridine | cytosol | 3.1.3.5 | WP_075792556.1 or WP_075794726.1 | -
Uridine kinase  ATPUridine | ATP + Uridine -> ADP + H+ + UMP | cytosol | 2.7.1.48 | WP_075792686.1 | -
UMP kinase | ATP + UMP <-> ADP + UDP | cytosol | 2.7.4.4 | WP_036228558.1 or WP_075795244.1 | -
Uridine kinase (GTP:Uridine) | GTP + Uridine -> GDP + H+ + UMP | cytosol | 2.7.1.48 | WP_075792686.1 | -
Cytosine deaminase | Cytosine + H+ + H2O -> Ammonium + Uracil | cytosol | 3.5.4.1 | WP_075791351.1 or WP_075793102.1 | -
Cytidylate kinase (CMP) | ATP + CMP <-> ADP + CDP | cytosol | 2.7.4.25 | WP_075795244.1 | -
Nucleoside-diphosphate kinase (ATP:CDP) | ATP + CDP <-> ADP + CTP | cytosol | 2.7.4.6 | WP_075792548.1 or WP_075795281.1 | -
Nucleoside-triphosphatase (CTP) | CTP + H2O -> CDP + H+ + Phosphate | cytosol | 3.6.1.5 | WP_075795378.1 | -
Pyruvate kinase(4) | CDP + H+ + Phosphoenolpyruvate -> CTP + Pyruvate | cytosol | 2.7.1.40 | WP_075796206.1 | -
Ribonucleoside triphosphate reductase  CTP | CTP + Reduced thioredoxin -> DCTP + H2O + Oxidized thioredoxin | cytosol | 1.17.4.2 | WP_075795578.1 | -
DCTP deaminase | DCTP + H+ + H2O -> DUTP + Ammonium | cytosol | 3.5.4.13 | WP_075796125.1 | -
DUTP diphosphatase | DUTP + H2O -> DUMP + H+ + Diphosphate | cytosol | 3.6.1.23 | WP_075792975.1 | -
5'-nucleotidase (dUMP) | DUMP + H2O -> Deoxyuridine + Phosphate | cytosol | 3.1.3.89 | WP_075792556.1 or WP_075794726.1 | -
Deoxyuridine kinase (ATP:Deoxyuridine) | ATP + Deoxyuridine -> ADP + DUMP + H+ | cytosol | 2.7.1.21 | WP_075796045.1 | -
Thymidylate synthase | DUMP + 5,10-Methylenetetrahydrofolate -> 7,8-Dihydrofolate + DTMP | cytosol | 2.1.1.45 | WP_075791091.1 or WP_075794027.1 | -
DTMP kinase | ATP + DTMP <-> ADP + DTDP | cytosol | 2.7.4.9 | WP_075791218.1 | -
Nucleoside-diphosphate kinase (ATP:dTDP) | ATP + DTDP <-> ADP + DTTP | cytosol | 2.7.4.6 | WP_075792548.1 or WP_075795281.1 | -
5'-nucleotidase (dTMP) | DTMP + H2O -> Phosphate + Thymidine | cytosol | 3.1.3.89 | WP_075792556.1 or WP_075794726.1 | -
Thymidine kinase (ATP:thymidine) | ATP + Thymidine -> ADP + DTMP + H+ | cytosol | 2.7.1.21 | WP_075796045.1 | -
Uridylate kinase (dUMP) | ATP + DUMP <-> ADP + DUDP | cytosol | 2.7.4.9 | WP_036228558.1 | -
Nucleoside-diphosphate kinase (ATP:dUDP) | ATP + DUDP <-> ADP + DUTP | cytosol | 2.7.4.6 | WP_075792548.1 or WP_075795281.1 | -
Nucleoside-diphosphate kinase (ATP:dCDP) | ATP + DCDP <-> ADP + DCTP | cytosol | 2.7.4.6 | WP_075792548.1 or WP_075795281.1 | -
Ribonucleoside-diphosphate reductase (CDP) | CDP + Reduced thioredoxin -> DCDP + H2O + Oxidized thioredoxin | cytosol | 1.17.4.1 | WP_036236119.1 or (WP_075793306.1 and WP_075793307.1) | -
Cytidylate kinase (dCMP) | ATP + DCMP <-> ADP + DCDP | cytosol | 2.7.4.25 | WP_075795244.1 | -
Diguanylate cyclase | 2 GTP -> 2 Diphosphate + Cyclic diguanosine monophosphate | cytosol | - | WP_075791590.1 or WP_075791634.1 or WP_075791659.1 or WP_075791660.1 or WP_075792187.1 or WP_075792432.1 or WP_075793515.1 or WP_075793740.1 or WP_075794091.1 or WP_075794296.1 or WP_075794325.1 or WP_075794743.1 or WP_075794744.1 or WP_075795095.1 or WP_075795431.1 or WP_075795556.1 or WP_075795771.1 or WP_075795943.1 or WP_075796053.1 or WP_075796695.1 or WP_083684618.1 or WP_083684704.1 or WP_083685490.1 | -
GTP amine hydrolysis (spontaneous) | GTP + H+ + H2O -> Ammonium + XTP | cytosol | - | none (spontaneous) | -
Nucleoside triphosphate pyrophosphorylase (xtp) | H2O + XTP -> H+ + Diphosphate + Xanthosine 5'-phosphate | cytosol | 3.6.1.66 | WP_075792862.1 | -
Guanylate cyclase | GTP -> 3',5'-Cyclic GMP + Diphosphate | cytosol | 4.6.1.2 | WP_075793178.1 | -
3',5'-cyclic-nucleotide phosphodiesterase | 3',5'-Cyclic GMP + H2O -> GMP + H+ | cytosol | 3.1.4.35 | WP_075796253.1 | -
Linear diguanylate phosphodiesterase | H2O + 5-Phosphoguanylyl(3->5)guanosine -> 2 GMP + H+ | cytosol | - | - | -
Nucleoside-diphosphate kinase (ATP:GDP) | ATP + GDP <-> ADP + GTP | cytosol | 2.7.4.6 | WP_075792548.1 or WP_075795281.1 | -
Nucleoside-diphosphate kinase (ATP:UDP) | ATP + UDP <-> ADP + UTP | cytosol | 2.7.4.6 | WP_075792548.1 or WP_075795281.1 | -
Ribonucleoside triphosphate reductase  UTP | Reduced thioredoxin + UTP -> DUTP + H2O + Oxidized thioredoxin | cytosol | 1.17.4.2 | WP_075795578.1 | -
Nicotinate-nucleotide adenylyltransferase | ATP + H+ + Nicotinate D-ribonucleotide <-> Deamino-NAD+ + Diphosphate | cytosol | 2.7.7.18 | WP_083685071.1 | -
5'-nucleotidase (XMP) | H2O + Xanthosine 5'-phosphate -> Phosphate + Xanthosine | periplasm | 3.1.3.5 | WP_075794785.1 | -
5'-nucleotidase (IMP) | H2O + IMP -> Inosine + Phosphate | periplasm | 3.1.3.5 | WP_075794785.1 | -
5'-nucleotidase (UMP) | H2O + UMP -> Phosphate + Uridine | periplasm | 3.1.3.5 | WP_075794785.1 | -
5'-nucleotidase (dCMP) | DCMP + H2O -> Deoxycytidine + Phosphate | cytosol | 3.1.3.89 | WP_075792556.1 | -
Deoxycytidine deaminase | Deoxycytidine + H+ + H2O -> Deoxyuridine + Ammonium | cytosol | 3.5.4.5 | WP_075794808.1 | -
5'-nucleotidase (dCMP) | DCMP + H2O -> Deoxycytidine + Phosphate | periplasm | 3.1.3.89 | WP_075794785.1 | -
5'-nucleotidase (CMP) | CMP + H2O -> Cytidine + Phosphate | cytosol | 3.1.3.91 | WP_075792556.1 | -
Cytidine deaminase | Cytidine + H+ + H2O -> Ammonium + Uridine | cytosol | 3.5.4.5 | WP_075794808.1 | -
ATP:cytidine 5'-phosphotransferase | ATP + Cytidine -> ADP + CMP + H+ | cytosol | 2.7.1.48 | WP_075792686.1 | -
Cytidine kinase (GTP) | Cytidine + GTP -> CMP + GDP + H+ | cytosol | 2.7.1.48 | WP_075792686.1 | -
5'-nucleotidase (CMP) | CMP + H2O -> Cytidine + Phosphate | periplasm | 3.1.3.91 | WP_075794785.1 | -
5'-nucleotidase (dAMP) | DAMP + H2O -> Deoxyadenosine + Phosphate | periplasm | 3.1.3.89 | WP_075794785.1 | -
5'-nucleotidase (AMP) | AMP + H2O -> Adenosine + Phosphate | cytosol | 3.1.3.5 | WP_075792556.1 | -
Adenosine deaminase | Adenosine + H+ + H2O -> Inosine + Ammonium | cytosol | 3.5.4.4 | WP_075792963.1 or WP_075794783.1 | -
Adenosine kinase | Adenosine + ATP -> ADP + AMP + H+ | cytosol | 2.7.1.74 | WP_075793300.1 or WP_075795281.1 | -
5'-nucleotidase (AMP) | AMP + H2O -> Adenosine + Phosphate | periplasm | 3.1.3.5 | WP_075794785.1 | -
5'-nucleotidase (dGMP) | DGMP + H2O -> Deoxyguanosine + Phosphate | periplasm | 3.1.3.89 | WP_075794785.1 | -
5'-nucleotidase (GMP) | GMP + H2O -> Guanosine + Phosphate | periplasm | 3.1.3.5 | WP_075794785.1 | -
Nucleoside-triphosphatase (GTP) | GTP + H2O -> GDP + H+ + Phosphate | cytosol | 3.6.5.6 | WP_075795378.1 | -
Nucleoside triphosphate pyrophosphorylase (gtp) | GTP + H2O -> GMP + H+ + Diphosphate | cytosol | 3.6.1.8 | WP_075794755.1 | -
Pyruvate kinase(2) | H+ + Phosphoenolpyruvate + UDP -> Pyruvate + UTP | cytosol | 2.7.1.40 | WP_075796206.1 | -
Pyruvate kinase(3) | GDP + H+ + Phosphoenolpyruvate -> GTP + Pyruvate | cytosol | 2.7.1.40 | WP_075796206.1 | -
Ribonucleoside-diphosphate reductase (ADP) | ADP + Reduced thioredoxin -> DADP + H2O + Oxidized thioredoxin | cytosol | 1.17.4.1 | WP_036236119.1 or (WP_075793306.1 and WP_075793307.1) | -
Deoxyadenylate kinase | ATP + DAMP <-> ADP + DADP | cytosol | 2.7.4.3 | WP_075795281.1 or WP_075796488.1 | -
Nucleoside-diphosphate kinase (ATP:dADP) | ATP + DADP <-> ADP + DATP | cytosol | 2.7.4.6 | WP_075792548.1 or WP_075795281.1 | -
DATP amine hydrolysis (spontaneous) | DATP + H+ + H2O -> DITP + Ammonium | cytosol | - | none (spontaneous) | -
Nucleoside triphosphate pyrophosphorylase (ditp) | DITP + H2O -> DIMP + H+ + Diphosphate | cytosol | 3.6.1.66 | WP_075792862.1 | -
5'-nucleotidase (dIMP) | DIMP + H2O -> Deoxyinosine + Phosphate | cytosol | - | WP_075792556.1 | -
Nucleoside triphosphate pyrophosphorylase (datp) | DATP + H2O -> DAMP + H+ + Diphosphate | cytosol | 3.6.1.19 | WP_075794324.1 | -
5'-nucleotidase (dAMP) | DAMP + H2O -> Deoxyadenosine + Phosphate | cytosol | 3.1.3.89 | WP_075792556.1 | -
Deoxyadenosine deaminase | Deoxyadenosine + H+ + H2O -> Deoxyinosine + Ammonium | cytosol | 3.5.4.4 | WP_075792963.1 or WP_075794783.1 | -
Ribonucleoside-diphosphate reductase (GDP) | GDP + Reduced thioredoxin -> DGDP + H2O + Oxidized thioredoxin | cytosol | 1.17.4.1 | WP_036236119.1 or (WP_075793306.1 and WP_075793307.1) | -
Deoxyguanylate kinase (dGMP:ATP) | ATP + DGMP <-> ADP + DGDP | cytosol | 2.7.4.8 | WP_075792875.1 | -
Nucleoside-diphosphate kinase (ATP:dGDP) | ATP + DGDP <-> ADP + DGTP | cytosol | 2.7.4.6 | WP_075792548.1 or WP_075795281.1 | -
Nucleoside triphosphate pyrophosphorylase (dgtp) | DGTP + H2O -> DGMP + H+ + Diphosphate | cytosol | 3.6.1.19 | WP_075794755.1 | -
5'-nucleotidase (dGMP) | DGMP + H2O -> Deoxyguanosine + Phosphate | cytosol | 3.1.3.89 | WP_075792556.1 | -
Nucleoside triphosphate tripolyhydrolase | DGTP + H2O -> Deoxyguanosine + Inorganic triphosphate | cytosol | 3.1.5.1 | WP_075794269.1 or WP_083684925.1 | -
Ribonucleoside-diphosphate reductase (UDP) | Reduced thioredoxin + UDP -> DUDP + H2O + Oxidized thioredoxin | cytosol | 1.17.4.1 | WP_036236119.1 or (WP_075793306.1 and WP_075793307.1) | -
Ribonucleoside triphosphate reductase  ATP | ATP + Reduced thioredoxin -> DATP + H2O + Oxidized thioredoxin | cytosol | 1.17.4.2 | WP_075795578.1 | -
Ribonucleoside-triphosphate reductase (ATP) (flavodoxin) | ATP + Flavodoxin (reduced) - obsolete -> DATP + H2O + Flavodoxin (oxidized) - obsolete | cytosol | - | - | -
Ribonucleoside triphosphate reductase  GTP | GTP + Reduced thioredoxin -> DGTP + H2O + Oxidized thioredoxin | cytosol | 1.17.4.2 | WP_075795578.1 | -

Genes: WP_075796105.1, WP_075792963.1, WP_075794783.1, WP_083685637.1, WP_075795281.1, WP_075793178.1, WP_075793300.1, WP_075792441.1, WP_083685681.1, WP_083685058.1, WP_075793269.1, WP_075796102.1, WP_075791351.1, WP_075793102.1, WP_075794808.1, WP_075792686.1, WP_075795244.1, WP_075796488.1, WP_075796125.1, WP_075792875.1, WP_075791590.1, WP_075791634.1, WP_075791659.1, WP_075791660.1, WP_075792187.1, WP_075792432.1, WP_075793515.1, WP_075793740.1, WP_075794091.1, WP_075794296.1, WP_075794325.1, WP_075794743.1, WP_075794744.1, WP_075795095.1, WP_075795431.1, WP_075795556.1, WP_075795771.1, WP_075795943.1, WP_075796053.1, WP_075796695.1, WP_083684618.1, WP_083684704.1, WP_083685490.1, WP_075791218.1, WP_075796045.1, WP_075794807.1, WP_075792975.1, WP_075792724.1, WP_075794782.1, WP_075792536.1, WP_075793980.1, WP_075792088.1, WP_075793875.1, WP_075794469.1, WP_075794780.1, WP_075796555.1, WP_083684674.1, WP_075792548.1, WP_083685071.1, WP_075792556.1, WP_075794726.1, WP_075794785.1, WP_075795378.1, WP_075794755.1, WP_075792862.1, WP_075794324.1, WP_075794269.1, WP_083684925.1, WP_075794761.1, WP_075796253.1, WP_075794803.1, WP_075796206.1, WP_036236119.1, WP_075793306.1, WP_075793307.1, WP_075795578.1, WP_075791091.1, WP_075794027.1, WP_036228558.1, WP_075791109.1, WP_075793273.1